Organism: Winmispira thermophila DSM 6578. Proteins placed by automatic annotation (unreviewed entries).

Sub-pathway: chorismate from D-erythrose 4-phosphate and phosphoenolpyruvate
Step 1 of 7: 3-deoxy-7-phosphoheptulonate synthase (EC 2.5.1.54). Genes: Spith_1461 (G0GA37)
  D-erythrose 4-phosphate + phosphoenolpyruvate + H2O = 7-phospho-2-dehydro-3-deoxy-D-arabino-heptonate + phosphate [RHEA:14717]
Step 4 of 7: shikimate dehydrogenase (NADP(+)) (EC 1.1.1.25). Genes: aroE (Spith_0281, G0GDE1)
  shikimate + NADP(+) = 3-dehydroshikimate + NADPH + H(+) [RHEA:17737]
Step 5 of 7: shikimate kinase (EC 2.7.1.71). Genes: aroK (Spith_0611, G0GA55)
  shikimate + ATP = 3-phosphoshikimate + ADP + H(+) [RHEA:13121]
Step 6 of 7: 3-phosphoshikimate 1-carboxyvinyltransferase (EC 2.5.1.19). Genes: aroA (Spith_0335, G0GDY9)
  3-phosphoshikimate + phosphoenolpyruvate = 5-O-(1-carboxyvinyl)-3-phosphoshikimate + phosphate [RHEA:21256]
Step 7 of 7: chorismate synthase (EC 4.2.3.5). Genes: aroC (Spith_0610, G0GA54)
  5-O-(1-carboxyvinyl)-3-phosphoshikimate = chorismate + phosphate [RHEA:21020]

Pathway: chorismate biosynthesis (metabolic intermediate biosynthesis) in Winmispira thermophila DSM 6578.
